Vitamin B6 metabolism - Candidatus Blochmannia ocreatus (nom. nud.)
KEGG pathway bocr00750
Organism: Candidatus Blochmannia ocreatus (nom. nud.) (Prokaryotes > Bacteria > Enterobacteria > Blochmanniella)
Genes are placed on KEGG's reference pathway by orthology. The organism may not use every step.
Class: Metabolism > Metabolism of cofactors and vitamins

Pyridoxal phosphate biosynthesis, erythrose-4P => pyridoxal-P (module M00124, partly present):
1) D-Erythrose 4-phosphate <=> 4-Phospho-D-erythronate. Reaction R01825. No gene is listed for this step.
2) 4-Phospho-D-erythronate <=> 2-Oxo-3-hydroxy-4-phosphobutanoate. 4-Phospho-D-erythronate + NAD+ <=> 2-Oxo-3-hydroxy-4-phosphobutanoate + NADH + H+ (R04210, EC 1.1.1.290). Catalysed by erythronate-4-phosphate dehydrogenase: M9405_02415.
3) 2-Oxo-3-hydroxy-4-phosphobutanoate <=> O-Phospho-4-hydroxy-L-threonine. O-Phospho-4-hydroxy-L-threonine + 2-Oxoglutarate <=> 2-Oxo-3-hydroxy-4-phosphobutanoate + L-Glutamate (R05085, EC 2.6.1.52). Catalysed by phosphoserine aminotransferase: serC (M9405_01840).
4) O-Phospho-4-hydroxy-L-threonine => 2-Amino-3-oxo-4-phosphonooxybutyrate. O-Phospho-4-hydroxy-L-threonine + NAD+ <=> 2-Amino-3-oxo-4-phosphonooxybutyrate + NADH + H+ (R05681, EC 1.1.1.262). Catalysed by 4-hydroxythreonine-4-phosphate dehydrogenase: pdxA (M9405_00535).
5) 2-Amino-3-oxo-4-phosphonooxybutyrate => 3-Amino-2-oxopropyl phosphate. 2-Amino-3-oxo-4-phosphonooxybutyrate <=> 3-Amino-2-oxopropyl phosphate + CO2 (R07406, EC 1.1.1.262). Catalysed by 4-hydroxythreonine-4-phosphate dehydrogenase: pdxA.
6) 3-Amino-2-oxopropyl phosphate => Pyridoxine phosphate. 3-Amino-2-oxopropyl phosphate + 1-Deoxy-D-xylulose 5-phosphate <=> Pyridoxine phosphate + Orthophosphate + 2 H2O (R05838, EC 2.6.99.2). Catalysed by pyridoxine 5-phosphate synthase: pdxJ (M9405_02630).
7) Pyridoxine phosphate => Pyridoxal phosphate. Pyridoxine phosphate + Oxygen <=> Hydrogen peroxide + Pyridoxal phosphate (R00278, EC 1.4.3.5). Catalysed by pyridoxamine 5'-phosphate oxidase: pdxH (M9405_01775).

Further reactions:
O-Phospho-4-hydroxy-L-threonine => 4-Hydroxy-L-threonine. O-Phospho-4-hydroxy-L-threonine + H2O <=> 4-Hydroxy-L-threonine + Orthophosphate (R05086, EC 4.2.3.1). Catalysed by threonine synthase: thrC (M9405_00465).
Pyridoxine <=> Pyridoxal. Pyridoxine + Oxygen <=> Pyridoxal + Hydrogen peroxide (R01711, EC 1.4.3.5). Catalysed by pyridoxamine 5'-phosphate oxidase: pdxH.
Pyridoxamine phosphate => Pyridoxal phosphate. Pyridoxamine phosphate + H2O + Oxygen <=> Pyridoxal phosphate + Ammonia + Hydrogen peroxide (R00277, EC 1.4.3.5). Catalysed by pyridoxamine 5'-phosphate oxidase: pdxH.
Pyridoxamine <=> Pyridoxal. Pyridoxamine + H2O + Oxygen <=> Pyridoxal + Ammonia + Hydrogen peroxide (R01710, EC 1.4.3.5). Catalysed by pyridoxamine 5'-phosphate oxidase: pdxH.
